Secologanin and strictosidine biosynthesis

Organism: Lolium perenne
Source: Plant Reactome R-LPR-1119438; GO: terpenoid biosynthetic process (GO:0016114)

Inferred computationally, by protein orthology, from the curated rice pathway; names of forms and residue numbers follow that pathway's proteins.

Part of: Secondary metabolism

Steps in order:

Step 1: Aromatic-L-amino-acid decarboxylase
Equation: L-Trp => CO2 + tryptamine
Compartment: cytosol
Catalysed by: Tryptophan decarboxylase, aromatic-L-amino-acid decarboxylase activity (EC 4.1.1.28)
Where:
  L-Trp = L-tryptophan zwitterion
  Tryptophan decarboxylase = any of Homologues of Tryptophan decarboxylase (LOC_OS01G56380.1), Homologues of Tryptophan decarboxylase (LOC_OS10G26110.1), Homologues of Tryptophan decarboxylase (LOC_OS08G04540.1)
  Homologues of Tryptophan decarboxylase (LOC_OS01G56380.1) = any of LOC127344527, LOC127310835, LOC127317311
  Homologues of Tryptophan decarboxylase (LOC_OS10G26110.1) = any of LOC127307779, LOC127320993
  Homologues of Tryptophan decarboxylase (LOC_OS08G04540.1) = any of LOC127314480, LOC127314475, KYUSg_chr7.19797, LOC127314479, LOC127314481
Followed by: step 2
Leads on, in another pathway, to: tryptamine+H2O+O2->ammonia+indole acetaldehyde+H2O2 (in IAA biosynthesis I); tryptamine+O2+NADPH->N-hydroxyl-tryptamine+H2O+NADP+ (in IAA biosynthesis I)

Step 2: Strictosidine synthase
Equation: tryptamine + secologanin => strictosidine + H2O
Compartment: cytosol
Catalysed by: strictosidine synthase, strictosidine synthase activity (EC 3.5.99.13)
Where:
  strictosidine = 3alpha(S)-strictosidine
  strictosidine synthase = any of KYUSg_chr3.40483, LOC127307649, LOC127292827, KYUSg_chr4.41841, Homologues of strictosidine synthase (LOC_OS07G42250.1), LOC127302661, Homologues of SMP-30/Gluconolaconase/LRE-like region containing protein (LOC_OS07G35970.1)
  Homologues of strictosidine synthase (LOC_OS07G42250.1) = any of KYUSg_chr7.6024, KYUSg_chr2.13547, LOC127332692
  Homologues of SMP-30/Gluconolaconase/LRE-like region containing protein (LOC_OS07G35970.1) = any of LOC127348569, LOC127313559, LOC127347441, LOC127304711, KYUSg_chr3.31344, LOC127348798, LOC127343979, LOC127301857, LOC127343980, LOC127338616, LOC127323811, LOC127312804, KYUSg_chr3.31338

Members (31): KYUSg_chr2.13547, KYUSg_chr3.31338, KYUSg_chr3.31344, KYUSg_chr3.40483, KYUSg_chr4.41841, KYUSg_chr7.19797, KYUSg_chr7.6024, LOC127292827, LOC127301857, LOC127302661, LOC127304711, LOC127307649, LOC127307779, LOC127310835, LOC127312804, LOC127313559, LOC127314475, LOC127314479, LOC127314480, LOC127314481, LOC127317311, LOC127320993, LOC127323811, LOC127332692, LOC127338616, LOC127343979, LOC127343980, LOC127344527, LOC127347441, LOC127348569, LOC127348798